Clusters of the STRING functional association network
Organism: Lactuca sativa

ESCRT complex: LSAT_6X44161, LSAT_6X28160, LSAT_8X92380, LSAT_5X141241, LSAT_8X167261, LSAT_1X62640, LSAT_1X64020, LSAT_1X90081, LSAT_7X109480, LSAT_2X102821, LSAT_9X8120, LSAT_3X25820, LSAT_5X30201, LSAT_7X12560, LSAT_6X7580, LSAT_2X100520, LSAT_7X33820, LSAT_4X38601
ESCRT III complex, and Snf8/Vps36 family: LSAT_6X44161, LSAT_8X92380, LSAT_8X167261, LSAT_1X62640, LSAT_1X90081, LSAT_7X109480, LSAT_3X25820, LSAT_6X7580, LSAT_7X33820, LSAT_4X38601
Snf8/Vps36 family, and ESCRT III complex: LSAT_1X62640, LSAT_7X109480, LSAT_3X25820, LSAT_6X7580, LSAT_4X38601
ESCRT assembly domain: LSAT_6X28160, LSAT_5X141241, LSAT_2X102821, LSAT_9X8120, LSAT_7X12560, LSAT_2X100520
MIT domain superfamily, and Vacuolar protein sorting-associated protein Vta1-like: LSAT_9X90720, LSAT_1X61700, LSAT_6X113321, LSAT_1X36520, LSAT_0X7500
Mixed, incl. Multiheme cytochrome superfamily, and ESCRT III complex: LSAT_2X123700, LSAT_5X84081, LSAT_5X125700, LSAT_2X74980, LSAT_4X78080
HCO3- transporter family, and Carotenoid oxygenase: LSAT_6X24381, LSAT_8X65501, LSAT_5X52840, LSAT_4X34681, LSAT_4X104681, LSAT_3X133581, LSAT_3X26320, LSAT_1X44240, LSAT_3X39861, LSAT_1X42001, LSAT_5X32220, LSAT_2X95441, LSAT_7X97200, LSAT_4X151040, LSAT_7X104021, LSAT_6X95721, LSAT_1X33641, LSAT_4X31700
Inorganic anion exchanger activity, and Carotenoid oxygenase: LSAT_6X24381, LSAT_4X104681, LSAT_3X26320, LSAT_1X44240, LSAT_1X42001, LSAT_5X32220, LSAT_7X97200
Mixed, incl. MIT domain, and Domain of unknown function (DUF1977): LSAT_8X65501, LSAT_5X52840, LSAT_4X34681, LSAT_3X133581, LSAT_7X104021, LSAT_6X95721
Caveola: LSAT_5X171920, LSAT_5X127701, LSAT_2X33301, LSAT_3X61080, LSAT_7X19200
Mixed, incl. Receptor-like protein kinase ANXUR1-like, and Positive regulation of translation: LSAT_6X42641, LSAT_1X93661, LSAT_1X86361, LSAT_2X127881, LSAT_3X42661, LSAT_7X113400, LSAT_4X127841, LSAT_9X89320, LSAT_4X46800, LSAT_0X36540, LSAT_1X128320, LSAT_1X76041, LSAT_2X44460, LSAT_1X80901, LSAT_8X9920, LSAT_1X20880, LSAT_1X84501, LSAT_9X112601, LSAT_4X154380, LSAT_2X8261, LSAT_6X117020, LSAT_7X54721, LSAT_6X2461, LSAT_8X56461, LSAT_2X57001, LSAT_1X42801, LSAT_4X113681, LSAT_1X42520, LSAT_1X42540, LSAT_8X155401, LSAT_8X48940, LSAT_2X120701, LSAT_2X120801, LSAT_0X1400, LSAT_7X94961, LSAT_9X51040, LSAT_4X142540, LSAT_2X82421, LSAT_4X185621
Mixed, incl. Protein kinase domain, and Receptor-like protein kinase ANXUR1-like: LSAT_6X42641, LSAT_1X93661, LSAT_1X86361, LSAT_2X127881, LSAT_7X113400, LSAT_4X127841, LSAT_9X89320, LSAT_4X46800, LSAT_0X36540, LSAT_1X128320, LSAT_1X76041, LSAT_2X44460, LSAT_1X80901, LSAT_8X9920, LSAT_1X20880, LSAT_1X84501, LSAT_9X112601, LSAT_4X154380, LSAT_2X8261, LSAT_6X117020, LSAT_7X54721, LSAT_6X2461, LSAT_8X56461, LSAT_2X57001, LSAT_1X42801, LSAT_4X113681, LSAT_8X155401, LSAT_8X48940, LSAT_2X120701, LSAT_2X120801, LSAT_7X94961, LSAT_9X51040, LSAT_4X142540, LSAT_4X185621
Mixed, incl. Positive regulation of translation, and Receptor-like protein kinase ANXUR1-like: LSAT_6X42641, LSAT_1X93661, LSAT_1X86361, LSAT_7X113400, LSAT_4X127841, LSAT_9X89320, LSAT_4X46800, LSAT_0X36540, LSAT_1X128320, LSAT_1X20880, LSAT_1X84501, LSAT_4X154380, LSAT_2X8261, LSAT_6X117020, LSAT_7X54721, LSAT_6X2461, LSAT_8X56461, LSAT_2X57001, LSAT_1X42801, LSAT_4X113681, LSAT_8X155401, LSAT_8X48940, LSAT_2X120701, LSAT_7X94961, LSAT_4X142540
Mixed, incl. Positive regulation of translation, and LysM domain receptor kinase CERK1/LYK3-like: LSAT_6X42641, LSAT_1X86361, LSAT_4X127841, LSAT_4X46800, LSAT_0X36540, LSAT_1X128320, LSAT_1X20880, LSAT_1X84501, LSAT_2X8261, LSAT_6X117020, LSAT_7X54721, LSAT_6X2461, LSAT_8X56461, LSAT_2X57001, LSAT_4X113681, LSAT_8X48940, LSAT_7X94961, LSAT_4X142540
Mixed, incl. Positive regulation of translation, and Legume lectin, alpha chain, conserved site: LSAT_6X42641, LSAT_4X127841, LSAT_4X46800, LSAT_0X36540, LSAT_1X128320, LSAT_1X20880, LSAT_1X84501, LSAT_2X8261, LSAT_7X54721, LSAT_8X56461, LSAT_4X113681, LSAT_8X48940, LSAT_4X142540
Positive regulation of translation, and Receptor-like protein kinase ANXUR1-like: LSAT_6X42641, LSAT_4X46800, LSAT_2X8261, LSAT_7X54721, LSAT_8X56461
Mixed, incl. Legume lectin, alpha chain, conserved site, and Pollen receptor-like kinase 1-6/SFR4-like: LSAT_4X127841, LSAT_0X36540, LSAT_1X20880, LSAT_8X48940, LSAT_4X142540
Mixed, incl. Pollen receptor-like kinase 1-6/SFR4-like, and PAN-like domain: LSAT_1X93661, LSAT_7X113400, LSAT_9X89320, LSAT_8X155401, LSAT_2X120701
Mixed, incl. Folate-biopterin transporter, and Phloem protein 2: LSAT_2X127881, LSAT_1X76041, LSAT_2X44460, LSAT_8X9920, LSAT_9X112601, LSAT_2X120801, LSAT_9X51040, LSAT_4X185621
Aspartyl/Asparaginyl-tRNA synthetase, class IIb, and glutamyl-tRNA(Gln) amidotransferase complex: LSAT_9X113901, LSAT_5X9480, GATB, LSAT_1X72341, LSAT_2X119161, LSAT_2X85561, GATA, LSAT_5X178460, LSAT_9X117041, LSAT_6X90981
Mixed, incl. Calcium-dependent protein kinase activity, and Plasma membrane bounded cell projection: LSAT_5X101101, LSAT_6X45240, LSAT_6X49040, LSAT_3X42221, LSAT_6X74941, LSAT_6X52600
Mixed, incl. GDSL-like Lipase/Acylhydrolase, and Glycosyl hydrolase family 100: LSAT_6X42420, LSAT_6X24301, LSAT_3X27720, LSAT_6X39480, LSAT_7X3881, LSAT_6X42860, LSAT_7X23880, LSAT_1X116240, LSAT_3X140360, LSAT_6X70500, LSAT_4X54820, LSAT_4X47561, LSAT_4X46201, LSAT_4X47500, LSAT_8X71660, LSAT_7X26281, LSAT_8X125561, LSAT_3X44661, LSAT_4X78961, LSAT_2X67541, LSAT_2X65020, LSAT_4X23880, LSAT_8X152621, LSAT_8X152661, LSAT_1X12360, LSAT_3X133660, LSAT_3X70721, LSAT_6X116420, LSAT_1X27120, LSAT_4X123221, LSAT_8X23180, LSAT_0X18240, LSAT_9X80941, LSAT_3X16321, LSAT_2X24340, LSAT_8X120320, LSAT_4X96641, LSAT_0X1241, LSAT_7X76141, LSAT_9X110320, LSAT_2X75120, LSAT_8X24520, LSAT_3X138521, LSAT_4X88401, LSAT_4X49920, LSAT_4X49840, LSAT_3X106761, LSAT_5X36681, LSAT_5X117721, LSAT_3X14980, LSAT_3X70301, LSAT_4X31621
Glycosyl hydrolase family 100, and GDSL-like Lipase/Acylhydrolase: LSAT_6X42420, LSAT_6X39480, LSAT_7X3881, LSAT_6X42860, LSAT_7X23880, LSAT_1X116240, LSAT_3X140360, LSAT_6X70500, LSAT_4X54820, LSAT_4X47561, LSAT_4X47500, LSAT_7X26281, LSAT_8X125561, LSAT_3X44661, LSAT_4X78961, LSAT_2X65020, LSAT_4X23880, LSAT_1X12360, LSAT_3X133660, LSAT_3X70721, LSAT_6X116420, LSAT_2X24340, LSAT_0X1241, LSAT_7X76141, LSAT_2X75120, LSAT_8X24520, LSAT_3X138521, LSAT_4X49920, LSAT_4X49840, LSAT_3X106761, LSAT_5X36681, LSAT_4X31621
Mixed, incl. Glycosyl hydrolase family 100, and K(+) efflux antiporter 4/5/6-like: LSAT_6X42420, LSAT_6X39480, LSAT_7X3881, LSAT_6X42860, LSAT_3X140360, LSAT_6X70500, LSAT_7X26281, LSAT_8X125561, LSAT_3X44661, LSAT_2X65020, LSAT_1X12360, LSAT_3X133660, LSAT_2X24340, LSAT_7X76141, LSAT_8X24520, LSAT_3X138521, LSAT_3X106761, LSAT_5X36681, LSAT_4X31621
Mixed, incl. Glycosyl hydrolase family 100, and Sulfiredoxin activity: LSAT_6X39480, LSAT_6X70500, LSAT_8X125561, LSAT_2X65020, LSAT_1X12360, LSAT_3X133660, LSAT_8X24520, LSAT_3X138521, LSAT_3X106761, LSAT_5X36681, LSAT_4X31621
aspartyl-tRNA aminoacylation, and glutamyl-tRNA(Gln) amidotransferase complex: LSAT_9X113901, LSAT_5X9480, GATB, LSAT_1X72341, LSAT_9X117041
Glycosyl hydrolase family 100, and Chaperonin-like RbcX: LSAT_1X12360, LSAT_3X133660, LSAT_8X24520, LSAT_5X36681, LSAT_4X31621
GDSL-like Lipase/Acylhydrolase: LSAT_7X23880, LSAT_1X116240, LSAT_4X54820, LSAT_4X47561, LSAT_4X47500, LSAT_4X78961, LSAT_4X23880, LSAT_3X70721, LSAT_6X116420, LSAT_0X1241, LSAT_2X75120, LSAT_4X49920, LSAT_4X49840
Mixed, incl. Lipase, GDSL, active site, and Acetylesterase activity: LSAT_1X116240, LSAT_4X47500, LSAT_4X78961, LSAT_6X116420, LSAT_0X1241
GDSL lipase/esterase-like, plant: LSAT_7X23880, LSAT_4X54820, LSAT_4X47561, LSAT_3X70721, LSAT_4X49920, LSAT_4X49840
Mixed, incl. Lupus La protein, and Multi antimicrobial extrusion protein DinF-like: LSAT_6X24301, LSAT_3X27720, LSAT_4X46201, LSAT_8X71660, LSAT_2X67541, LSAT_8X152621, LSAT_8X152661, LSAT_1X27120, LSAT_4X123221, LSAT_8X23180, LSAT_0X18240, LSAT_9X80941, LSAT_3X16321, LSAT_8X120320, LSAT_4X96641, LSAT_9X110320, LSAT_4X88401, LSAT_5X117721, LSAT_3X14980, LSAT_3X70301
Mixed, incl. Putative RNA methyltransferase, and SGNH hydrolase-type esterase domain: LSAT_6X24301, LSAT_8X71660, LSAT_2X67541, LSAT_8X152621, LSAT_8X152661, LSAT_1X27120, LSAT_0X18240, LSAT_9X80941, LSAT_3X16321, LSAT_4X96641
Putative RNA methyltransferase, and GDSL lipase/esterase-like, plant: LSAT_2X67541, LSAT_8X152621, LSAT_0X18240, LSAT_9X80941, LSAT_3X16321
Mixed, incl. Lupus La protein, and Multi antimicrobial extrusion protein DinF-like: LSAT_3X27720, LSAT_4X46201, LSAT_4X123221, LSAT_8X23180, LSAT_8X120320, LSAT_9X110320, LSAT_4X88401, LSAT_5X117721, LSAT_3X14980, LSAT_3X70301
Mixed, incl. Plant La-related protein, RNA recognition motif, and Putative lipid-transfer protein DIR1-like: LSAT_3X27720, LSAT_4X46201, LSAT_8X23180, LSAT_4X88401, LSAT_5X117721
Mixed, incl. Dof zinc finger protein, and Dilute domain: LSAT_7X89300, LSAT_4X54501, LSAT_4X80721, LSAT_4X52080, LSAT_3X127401, LSAT_5X140921, LSAT_4X85200, LSAT_2X127180, LSAT_6X84541, LSAT_3X140380, LSAT_2X136040, LSAT_1X68280, LSAT_6X4181, LSAT_3X18360, LSAT_7X40621, LSAT_7X42540, LSAT_6X22520, LSAT_9X21061, LSAT_4X138540, LSAT_7X70041, LSAT_6X76441, LSAT_6X76081, LSAT_5X64721, LSAT_1X35920, LSAT_3X5800, LSAT_1X125881, LSAT_5X122840, LSAT_8X92820, LSAT_9X108561, LSAT_6X79601, LSAT_4X133900, LSAT_4X22701, LSAT_3X24201, LSAT_1X14020, LSAT_5X186580, LSAT_5X9221, LSAT_1X27080, LSAT_8X18761, LSAT_4X127080, LSAT_8X117021, LSAT_6X95120, LSAT_8X91421, LSAT_5X133940, LSAT_4X164580, LSAT_1X40161, LSAT_5X32541, LSAT_4X95900, LSAT_6X36980, LSAT_2X130781, LSAT_2X85720, LSAT_9X680, LSAT_2X101461, LSAT_4X72121, LSAT_8X93781, LSAT_2X93020, LSAT_4X49661, LSAT_7X35800, LSAT_5X59120
Mixed, incl. Dof zinc finger protein, and Dilute domain: LSAT_4X54501, LSAT_4X80721, LSAT_4X52080, LSAT_3X127401, LSAT_5X140921, LSAT_4X85200, LSAT_6X84541, LSAT_3X140380, LSAT_2X136040, LSAT_6X4181, LSAT_3X18360, LSAT_7X40621, LSAT_7X42540, LSAT_6X22520, LSAT_9X21061, LSAT_4X138540, LSAT_7X70041, LSAT_6X76441, LSAT_6X76081, LSAT_5X64721, LSAT_1X35920, LSAT_3X5800, LSAT_1X125881, LSAT_5X122840, LSAT_8X92820, LSAT_9X108561, LSAT_6X79601, LSAT_4X133900, LSAT_4X22701, LSAT_3X24201, LSAT_1X14020, LSAT_5X186580, LSAT_5X9221, LSAT_1X27080, LSAT_8X18761, LSAT_4X127080, LSAT_8X117021, LSAT_6X95120, LSAT_8X91421, LSAT_5X133940, LSAT_4X164580, LSAT_1X40161, LSAT_5X32541, LSAT_4X95900, LSAT_6X36980, LSAT_2X85720, LSAT_9X680, LSAT_2X101461, LSAT_4X72121, LSAT_2X93020, LSAT_4X49661, LSAT_7X35800, LSAT_5X59120
Mixed, incl. Dilute domain, and Dof zinc finger protein: LSAT_4X54501, LSAT_4X80721, LSAT_4X52080, LSAT_3X127401, LSAT_5X140921, LSAT_4X85200, LSAT_6X84541, LSAT_3X140380, LSAT_2X136040, LSAT_6X4181, LSAT_3X18360, LSAT_7X42540, LSAT_6X22520, LSAT_9X21061, LSAT_4X138540, LSAT_7X70041, LSAT_6X76441, LSAT_5X64721, LSAT_1X35920, LSAT_3X5800, LSAT_5X122840, LSAT_8X92820, LSAT_9X108561, LSAT_6X79601, LSAT_4X133900, LSAT_4X22701, LSAT_1X14020, LSAT_5X186580, LSAT_5X9221, LSAT_1X27080, LSAT_8X18761, LSAT_4X127080, LSAT_8X117021, LSAT_6X95120, LSAT_8X91421, LSAT_5X133940, LSAT_4X164580, LSAT_1X40161, LSAT_5X32541, LSAT_4X95900, LSAT_6X36980, LSAT_2X85720, LSAT_9X680, LSAT_4X72121, LSAT_2X93020, LSAT_7X35800, LSAT_5X59120
Mixed, incl. Dilute domain, and Dof zinc finger protein: LSAT_4X54501, LSAT_4X80721, LSAT_3X127401, LSAT_5X140921, LSAT_4X85200, LSAT_3X140380, LSAT_2X136040, LSAT_6X4181, LSAT_3X18360, LSAT_7X42540, LSAT_6X22520, LSAT_9X21061, LSAT_4X138540, LSAT_7X70041, LSAT_6X76441, LSAT_5X64721, LSAT_1X35920, LSAT_3X5800, LSAT_5X122840, LSAT_8X92820, LSAT_9X108561, LSAT_4X133900, LSAT_4X22701, LSAT_1X14020, LSAT_5X186580, LSAT_5X9221, LSAT_1X27080, LSAT_8X18761, LSAT_4X127080, LSAT_8X117021, LSAT_6X95120, LSAT_8X91421, LSAT_5X133940, LSAT_4X164580, LSAT_1X40161, LSAT_5X32541, LSAT_4X95900, LSAT_6X36980, LSAT_2X85720, LSAT_4X72121, LSAT_7X35800, LSAT_5X59120
Mixed, incl. Dilute domain, and Negative regulation of abscisic acid-activated signaling pathway: LSAT_4X80721, LSAT_3X127401, LSAT_5X140921, LSAT_4X85200, LSAT_3X140380, LSAT_2X136040, LSAT_6X4181, LSAT_3X18360, LSAT_7X42540, LSAT_6X22520, LSAT_9X21061, LSAT_4X138540, LSAT_7X70041, LSAT_6X76441, LSAT_1X35920, LSAT_3X5800, LSAT_5X122840, LSAT_8X92820, LSAT_9X108561, LSAT_4X133900, LSAT_4X22701, LSAT_1X14020, LSAT_5X9221, LSAT_1X27080, LSAT_8X18761, LSAT_4X127080, LSAT_8X117021, LSAT_6X95120, LSAT_8X91421, LSAT_4X164580, LSAT_1X40161, LSAT_4X95900, LSAT_2X85720, LSAT_4X72121, LSAT_7X35800, LSAT_5X59120
